# Vancomycin resistance - Peribacillus sp. R9-11
KEGG pathway peri01502
Organism: Peribacillus sp. R9-11 (Prokaryotes > Bacteria > Bacilli > Peribacillus)
Derived from the reference map by orthology, which does not show that the pathway is active here.
Class: Human Diseases > Drug resistance: antimicrobial

Interactions and regulation (reference wiring, genes placed by orthology)
Key: -> activation, -| inhibition, => induced expression, =| repressed expression, --- binding, -+- dissociation, ..> indirect effect, -/- lost interaction, ... state change.
Vancomycin is linked to RE409_11565 [vanSB] (relation type not given)
RE409_11565 [vanSB] -> RE409_11570 [vanRB] (phosphorylation)
RE409_11570 [vanRB] => vanY/RE409_25825 [vanY]

Genes
RE409_11565: HAMP domain-containing sensor histidine kinase [K18345; EC 2.7.13.3]
RE409_11570: response regulator transcription factor [K18344]
RE409_01445: D-alanine--D-alanine ligase [K01921; EC 6.3.2.4]
RE409_23010: D-alanine--D-alanine ligase [K01921; EC 6.3.2.4]
alr (RE409_01490): (GenBank) alanine racemase [K01775; EC 5.1.1.1]
murF (RE409_01450): (GenBank) UDP-N-acetylmuramoyl-tripeptide--D-alanyl-D-alanine ligase [K01929; EC 6.3.2.10]
mraY (RE409_08285): (GenBank) phospho-N-acetylmuramoyl-pentapeptide-transferase [K01000; EC 2.7.8.13]
RE409_16550: undecaprenyldiphospho-muramoylpentapeptide beta-N-acetylglucosaminyltransferase [K02563; EC 2.4.1.227]
vanY (RE409_06270): (GenBank) VanY-A/VanY-F/VanY-M family D-Ala-D-Ala carboxypeptidase [K07260; EC 3.4.17.14]
RE409_25825: M15 family metallopeptidase [K07260; EC 3.4.17.14]
